Protein export - Pseudomonas zeae
KEGG pathway pze03060
Organism: Pseudomonas zeae (Prokaryotes > Bacteria > other Gammaproteobacteria > Pseudomonas)
Derived from the reference map by orthology, which does not show that the pathway is active here.
Class: Genetic Information Processing > Folding, sorting and degradation

## Genes
secY (HU754_027020): preprotein translocase subunit SecY [K03076]
secE (HU754_027185): preprotein translocase subunit SecE [K03073]
secG (HU754_005320): preprotein translocase subunit SecG [K03075]
secD (HU754_024395): protein translocase subunit SecD [K03072]
secF (HU754_024390): protein translocase subunit SecF [K03074]
yajC (HU754_024400): preprotein translocase subunit YajC [K03210]
yidC (HU754_001020): membrane protein insertase YidC [K03217]
secA (HU754_023365): preprotein translocase subunit SecA [K03070; EC 7.4.2.8]
secB (HU754_002795): protein-export chaperone SecB [K03071]
ffh (HU754_006615): signal recognition particle protein [K03106; EC 3.6.5.4]
ffs (HU754_010620): signal recognition particle sRNA small type [K01983]
ftsY (HU754_028470): signal recognition particle-docking protein FtsY [K03110]
HU754_003020: twin-arginine translocase TatA/TatE family subunit [K03116]
tatB (HU754_003015): Sec-independent protein translocase protein TatB [K03117]
tatC (HU754_003010): twin-arginine translocase subunit TatC [K03118]
lepB (HU754_006475): signal peptidase I [K03100; EC 3.4.21.89]
lspA (HU754_025770): signal peptidase II [K03101; EC 3.4.23.36]
